Glutathione metabolism - Pectobacterium aroidearum
KEGG pathway pari00480
Organism: Pectobacterium aroidearum (Prokaryotes > Bacteria > Enterobacteria > Pectobacterium)
Derived from the reference map by orthology, which does not show that the pathway is active here.
Class: Metabolism > Metabolism of other amino acids

Glutathione biosynthesis, glutamate => glutathione (module M00118, complete in this genome):
1) L-Glutamate => gamma-L-Glutamyl-L-cysteine. ATP + L-Glutamate + L-Cysteine <=> ADP + Orthophosphate + gamma-L-Glutamyl-L-cysteine (R00894, EC 6.3.2.2). Catalysed by glutamate---cysteine ligase: I2D83_05795.
2) gamma-L-Glutamyl-L-cysteine => Glutathione. ATP + gamma-L-Glutamyl-L-cysteine + Glycine <=> ADP + Orthophosphate + Glutathione (R00497, EC 6.3.2.3). Catalysed by glutathione synthase: gshB (I2D83_03245).

Further reactions:
- 5-Oxoproline => L-Glutamate. ATP + 5-Oxoproline + 2 H2O <=> ADP + Orthophosphate + L-Glutamate (R00251, EC 3.5.2.9). Catalysed by 5-oxoprolinase (ATP-hydrolysing) subunit A: pxpA (I2D83_15850); 5-oxoprolinase (ATP-hydrolysing) subunit B: pxpB (I2D83_15860); 5-oxoprolinase (ATP-hydrolysing) subunit C: I2D83_15855.
- NADPH + Glutathione disulfide => NADP+ + Glutathione. 2 Glutathione + NADP+ <=> Glutathione disulfide + NADPH + H+ (R00115, EC 1.8.1.7). Catalysed by glutathione reductase (NADPH): gorA (I2D83_21685).
- Glutathione => Glutathione disulfide. Hydrogen peroxide + 2 Glutathione <=> Glutathione disulfide + 2 H2O (R00274, EC 1.11.1.9). Catalysed by glutathione peroxidase: I2D83_13175.
- Glutathione => Cys-Gly + L-Glutamate. Glutathione + H2O <=> Cys-Gly + L-Glutamate (R00494, EC 3.4.19.13). Catalysed by gamma-glutamyltranspeptidase / glutathione hydrolase: ggt (I2D83_00370).
- Cys-Gly => Glycine + L-Cysteine. Cys-Gly + H2O <=> L-Cysteine + Glycine (R00899, EC 3.4.11.1, 3.4.11.2, 3.4.11.23, 3.4.13.-). Catalysed by leucyl aminopeptidase: pepA (I2D83_19890); aminopeptidase N: pepN (I2D83_09785); dipeptidase D: pepD (I2D83_05410); PepB aminopeptidase: pepB (I2D83_06545).
- Glutathione + L-Amino acid => (5-L-Glutamyl)-L-amino acid + Cys-Gly. Glutathione + L-Amino acid <=> Cys-Gly + (5-L-Glutamyl)-L-amino acid (R01262, EC 2.3.2.2). Catalysed by gamma-glutamyltranspeptidase / glutathione hydrolase: ggt.
- RX + Glutathione => R-S-Glutathione. RX + Glutathione <=> Halide + R-S-Glutathione (R03522, EC 2.5.1.18). Catalysed by glutathione S-transferase: I2D83_06115, I2D83_08695, I2D83_09185, I2D83_09255, gstA (I2D83_12715), I2D83_17125.
- R-S-Glutathione => R-S-Cysteinylglycine + L-Glutamate. R-S-Glutathione + H2O <=> R-S-Cysteinylglycine + L-Glutamate (R03916, EC 2.3.2.2). Catalysed by gamma-glutamyltranspeptidase / glutathione hydrolase: ggt.
- R-S-Cysteinylglycine => S-Substituted L-cysteine + Glycine. R-S-Cysteinylglycine + H2O <=> S-Substituted L-cysteine + Glycine (R04951, EC 3.4.11.1, 3.4.11.2, 3.4.11.23, 3.4.13.-). Catalysed by leucyl aminopeptidase: pepA; aminopeptidase N: pepN; dipeptidase D: pepD; PepB aminopeptidase: pepB.
- Glutathione <=> Cys-Gly + 5-Oxoproline (R11861, EC 4.3.2.7). Catalysed by glutathione-specific gamma-glutamylcyclotransferase: I2D83_12155.
- NADP+ => NADPH. Isocitrate + NADP+ <=> 2-Oxoglutarate + CO2 + NADPH + H+ (R00267, EC 1.1.1.42). Catalysed by isocitrate dehydrogenase: icd (I2D83_10195).
- NADP+ => NADPH. 6-Phospho-D-gluconate + NADP+ <=> D-Ribulose 5-phosphate + CO2 + NADPH + H+ (R01528, EC 1.1.1.44). Catalysed by 6-phosphogluconate dehydrogenase: gndA (I2D83_15410).
- NADP+ => NADPH. beta-D-Glucose 6-phosphate + NADP+ <=> D-Glucono-1,5-lactone 6-phosphate + NADPH + H+ (R02736, EC 1.1.1.363, 1.1.1.49). Catalysed by glucose-6-phosphate 1-dehydrogenase: zwf (I2D83_10015).
- L-Ornithine => Putrescine. L-Ornithine <=> Putrescine + CO2 (R00670, EC 4.1.1.17). Catalysed by ornithine decarboxylase: I2D83_17610.
- Putrescine => Spermidine. S-Adenosylmethioninamine + Putrescine <=> 5'-Methylthioadenosine + Spermidine (R01920, EC 2.5.1.16). Catalysed by spermidine synthase: speE (I2D83_05990).
- Cadaverine => Aminopropylcadaverine. S-Adenosylmethioninamine + Cadaverine <=> 5'-Methylthioadenosine + Aminopropylcadaverine (R08359, EC 2.5.1.16). Catalysed by spermidine synthase: speE.

Modules complete in this genome:
- Glutathione biosynthesis, glutamate => glutathione (M00118)
